AMP biosynthesis via salvage pathway in Rudaeicoccus suwonensis

Class: Purine metabolism. Proteins placed by automatic annotation (unreviewed entries).

Sub-pathway: AMP from ADP
Step 1 of 1: adenylate kinase (EC 2.7.4.3). Genes: adk (BKA23_2917, A0A561E0U6)
  AMP + ATP = 2 ADP [RHEA:12973]

Sub-pathway: AMP from adenine
Step 1 of 1: adenine phosphoribosyltransferase (EC 2.4.2.7). Genes: apt (BKA23_1700, A0A561EBA0)
  AMP + diphosphate = 5-phospho-alpha-D-ribose 1-diphosphate + adenine [RHEA:16609]
